ADP-L-glycero-beta-D-manno-heptose biosynthesis in Helicobacter macacae MIT 99-5501

Class: Nucleotide-sugar biosynthesis. Proteins placed by automatic annotation (unreviewed entries).

Sub-pathway: ADP-L-glycero-beta-D-manno-heptose from D-glycero-beta-D-manno-heptose 7-phosphate
Step 1 of 4: D-glycero-beta-D-manno-heptose-7-phosphate kinase (EC 2.7.1.167); D-glycero-beta-D-manno-heptose 1-phosphate adenylyltransferase (EC 2.7.7.70). Genes: hldE (HMPREF2086_01875, V8C5C2)
  D-glycero-beta-D-manno-heptose 7-phosphate + ATP = D-glycero-beta-D-manno-heptose 1,7-bisphosphate + ADP + H(+) [RHEA:27473]
  D-glycero-beta-D-manno-heptose 1-phosphate + ATP + H(+) = ADP-D-glycero-beta-D-manno-heptose + diphosphate [RHEA:27465]
